EMBL GEMs Lactobacillus kimchicus JCM 15530: Glycolysis / Gluconeogenesis
Organism: Lactobacillus kimchicus JCM 15530
16 reactions and 26 genes.
The model file names no subsystems; reactions are grouped by the subsystem or pathway that their identifiers have in BiGG, VMH, KEGG or MetaCyc, so a group may be only a fragment of its pathway.

- Ethanol + NADP+ ⇌ Acetaldehyde + H+ + NADPH in the cytosol. Alcohol dehydrogenase (ethanol, NADP) (EC 1.1.1.1, 1.1.1.184, 1.1.1.2), encoded by WP_054660941.1 or WP_056943073.1.
- D-Glycerate 2-phosphate ⇌ H2O + Phosphoenolpyruvate in the cytosol. Enolase (EC 4.2.1.11), encoded by WP_054660645.1.
- ADP + H+ + Phosphoenolpyruvate → ATP + Pyruvate in the cytosol. Pyruvate kinase (EC 2.7.1.40), encoded by WP_056941744.1.
- L-Lactate + NAD+ ⇌ H+ + NADH + Pyruvate in the cytosol. L-lactate dehydrogenase (EC 1.1.1.27), encoded by WP_054659202.1 or WP_056942993.1 or WP_056943122.1.
- CoA + NAD+ + Pyruvate → Acetyl-CoA + CO2 + NADH in the cytosol. Pyruvate dehydrogenase (EC 2.3.1.12), encoded by (WP_054659685.1 and WP_056941824.1 and WP_056941825.1) or (WP_054659685.1 and WP_056941824.1 and WP_056941825.1 and WP_056941826.1).
- NAD+ + Dihydrolipolprotein → H+ + NADH + Lipoylprotein in the cytosol. Glycine-cleavage complex (EC 1.8.1.4), encoded by WP_056941824.1.
- D-Glycerate 2-phosphate ⇌ 3-Phospho-D-glycerate in the cytosol. Phosphoglycerate mutase (EC 5.4.2.12), encoded by WP_054659256.1 or WP_054660987.1 or WP_056941840.1 or WP_056941978.1 or WP_056942662.1 or WP_056942772.1.
- 3-Phospho-D-glycerate + ATP ⇌ 3-Phospho-D-glyceroyl phosphate + ADP in the cytosol. Phosphoglycerate kinase (EC 2.7.2.3), encoded by WP_056942457.1.
- Glyceraldehyde 3-phosphate + NAD+ + Phosphate ⇌ 3-Phospho-D-glyceroyl phosphate + H+ + NADH in the cytosol. Glyceraldehyde-3-phosphate dehydrogenase (EC 1.2.1.59), encoded by WP_055679598.1.
- Dihydroxyacetone phosphate ⇌ Glyceraldehyde 3-phosphate in the cytosol. Triose-phosphate isomerase (EC 5.3.1.1), encoded by WP_056942457.1 or WP_056942458.1.
- D-Glucose 6-phosphate + H2O → D-Glucose + Phosphate in the cytosol. Glucose-6-phosphate phosphatase (EC 3.1.3.9), encoded by WP_082593223.1.
- ATP + D-Glucose → ADP + D-Glucose 6-phosphate + H+ in the cytosol. Hexokinase (D-glucose:ATP) (EC 2.7.1.2), encoded by WP_054659907.1 or WP_056941659.1 or WP_056942106.1.
- D-Glucose 6-phosphate ⇌ D-Fructose 6-phosphate in the cytosol. Glucose-6-phosphate isomerase (EC 5.3.1.9), encoded by WP_054660717.1.
- Glycogen + Phosphate → D-Glucose 1-phosphate in the cytosol. Glycogen phosphorylase, no gene assigned.
- ATP + D-Glucose 1-phosphate + H+ → ADPglucose + Diphosphate in the cytosol. Glucose-1-phosphate adenylyltransferase (EC 2.7.7.27), encoded by WP_056942446.1.
- ADPglucose → ADP + Glycogen + H+ in the cytosol. Glycogen synthase (ADPGlc) (EC 2.4.1.21), no gene assigned.

Genes: WP_054660941.1, WP_056943073.1, WP_054660645.1, WP_082593223.1, WP_055679598.1, WP_056941824.1, WP_056942446.1, WP_054659907.1, WP_056941659.1, WP_056942106.1, WP_054659202.1, WP_056942993.1, WP_056943122.1, WP_054659685.1, WP_056941825.1, WP_056941826.1, WP_054660717.1, WP_056942457.1, WP_054659256.1, WP_054660987.1, WP_056941840.1, WP_056941978.1, WP_056942662.1, WP_056942772.1, WP_056941744.1, WP_056942458.1